A KEGG organism pathway
Organism: Alistipes indistinctus (Prokaryotes > Bacteria > Bacteroidota > Alistipes)
Projected from a reference pathway through KEGG orthologs, so not all of it need apply to this organism.

Reactions
- Daidzin => Daidzein. Daidzin + H2O <=> Daidzein + beta-D-Glucose (R13051, EC 3.2.1.21). Catalysed by beta-glucosidase: AI2BBH_04740, AI2BBH_16020.
- Genistin => Genistein. Genistin + H2O <=> Genistein + beta-D-Glucose (R13052, EC 3.2.1.21). Catalysed by beta-glucosidase: AI2BBH_04740, AI2BBH_16020.
- Rutin => Isoquercitrin. Rutin + H2O <=> Isoquercitrin + beta-L-Rhamnose (R13063, EC 3.2.1.40). Catalysed by alpha-L-rhamnosidase: AI2BBH_02240, AI2BBH_04140, AI2BBH_04710, AI2BBH_04880, AI2BBH_08830, AI2BBH_12180, AI2BBH_12200, AI2BBH_15740, AI2BBH_15750, AI2BBH_16590, ram2 (AI2BBH_20810).
- Isoquercitrin => Quercetin. Isoquercitrin + H2O <=> Quercetin + beta-D-Glucose (R13065, EC 3.2.1.21). Catalysed by beta-glucosidase: AI2BBH_04740, AI2BBH_16020.
- Naringin => Naringenin 7-O-beta-D-glucoside. Naringin + H2O <=> Naringenin 7-O-beta-D-glucoside + beta-L-Rhamnose (R13064, EC 3.2.1.40). Catalysed by alpha-L-rhamnosidase: AI2BBH_02240, AI2BBH_04140, AI2BBH_04710, AI2BBH_04880, AI2BBH_08830, AI2BBH_12180, AI2BBH_12200, AI2BBH_15740, AI2BBH_15750, AI2BBH_16590, ram2.
- Naringenin 7-O-beta-D-glucoside => Naringenin. Naringenin 7-O-beta-D-glucoside + H2O <=> Naringenin + beta-D-Glucose (R13081, EC 3.2.1.21). Catalysed by beta-glucosidase: AI2BBH_04740, AI2BBH_16020.

The pathway described above: Degradation of flavonoids - Alistipes indistinctus
KEGG pathway ait00946
Class: Metabolism > Biosynthesis of other secondary metabolites
